Pathway: Pyrimidine metabolism - Leifsonia xyli subsp. xyli CTCB07
KEGG pathway lxx00240
Organism: Leifsonia xyli subsp. xyli CTCB07 (Prokaryotes > Bacteria > Actinomycetota > Leifsonia)
Projected from a reference pathway through KEGG orthologs, so not all of it need apply to this organism.
Class: Metabolism > Nucleotide metabolism

Pyrimidine deoxyribonucleotide biosynthesis, UDP => dTTP (module M00938, complete in this genome):
Step 1: UDP => dUDP. dUDP + Thioredoxin disulfide + H2O <=> Thioredoxin + UDP (R02018, EC 1.17.4.1). Catalysed by ribonucleoside-diphosphate reductase alpha chain: nrdA (Lxx17790); ribonucleoside-diphosphate reductase beta chain: nrdB (Lxx17770).
Step 2: dUDP <=> dUTP. ATP + dUDP <=> ADP + dUTP (R02331, EC 2.7.4.6). Catalysed by nucleoside-diphosphate kinase: ndk (Lxx08000).
Step 3: dUTP => dUMP. dUTP + H2O <=> dUMP + Diphosphate (R02100, EC 3.6.1.23). Catalysed by dUTP diphosphatase: dut (Lxx10390).
Step 4: dUMP => dTMP. dUMP + 5,10-Methylenetetrahydrofolate <=> Dihydrofolate + dTMP (R02101, EC 2.1.1.45). Catalysed by thymidylate synthase: thyA (Lxx09930).
Step 5: dTMP => dTDP. ATP + dTMP <=> ADP + dTDP (R02094, EC 2.7.4.9). Catalysed by dTMP kinase: tmk (Lxx04070).
Step 6: dTDP <=> dTTP. ATP + dTDP <=> ADP + dTTP (R02093, EC 2.7.4.6). Catalysed by nucleoside-diphosphate kinase: ndk.

Pyrimidine ribonucleotide biosynthesis, UMP => UDP/UTP,CDP/CTP (module M00052, complete in this genome):
Step 1: UMP <=> UDP. ATP + UMP <=> ADP + UDP (R00158, EC 2.7.4.22). Catalysed by uridylate kinase: pyrH (Lxx12460).
Step 2: UDP <=> UTP. ATP + UDP <=> ADP + UTP (R00156, EC 2.7.4.6). Catalysed by nucleoside-diphosphate kinase: ndk.
Step 3: UTP => CTP. ATP + UTP + Ammonia <=> ADP + Orthophosphate + CTP (R00571, EC 6.3.4.2). Catalysed by CTP synthase: pyrG (Lxx05650). Alternatively: ATP + UTP + L-Glutamine + H2O <=> ADP + Orthophosphate + CTP + L-Glutamate (R00573, EC 6.3.4.2). Catalysed by CTP synthase: pyrG.
Step 4: CTP <=> CDP. ATP + CDP <=> ADP + CTP (R00570, EC 2.7.4.6). Catalysed by nucleoside-diphosphate kinase: ndk.

Deoxyribonucleotide biosynthesis, ADP/GDP/CDP/UDP => dATP/dGTP/dCTP/dUTP (module M00053, complete in this genome):
Step 1: ADP => dADP. dADP + Thioredoxin disulfide + H2O <=> Thioredoxin + ADP (R02017, EC 1.17.4.1). Catalysed by ribonucleoside-diphosphate reductase alpha chain: nrdA; ribonucleoside-diphosphate reductase beta chain: nrdB.
Step 2: dADP => dATP. ATP + dADP <=> ADP + dATP (R01137, EC 2.7.4.6). Catalysed by nucleoside-diphosphate kinase: ndk.
Step 3: New starting compound: GDP => dGDP. dGDP + Thioredoxin disulfide + H2O <=> GDP + Thioredoxin (R02019, EC 1.17.4.1). Catalysed by ribonucleoside-diphosphate reductase alpha chain: nrdA; ribonucleoside-diphosphate reductase beta chain: nrdB.
Step 4: dGDP => dGTP. ATP + dGDP <=> ADP + dGTP (R01857, EC 2.7.4.6). Catalysed by nucleoside-diphosphate kinase: ndk.
Step 5: New starting compound: CDP => dCDP. dCDP + Thioredoxin disulfide + H2O <=> Thioredoxin + CDP (R02024, EC 1.17.4.1). Catalysed by ribonucleoside-diphosphate reductase alpha chain: nrdA; ribonucleoside-diphosphate reductase beta chain: nrdB.
Step 6: dCDP <=> dCTP. ATP + dCDP <=> ADP + dCTP (R02326, EC 2.7.4.6). Catalysed by nucleoside-diphosphate kinase: ndk.
Step 7: New starting compound: UDP => dUDP. Reaction R02018 (nrdA, nrdB), as in step 1 of module M00938.
Step 8: dUDP <=> dUTP. Reaction R02331 (ndk), as in step 2 of module M00938.

De novo pyrimidine biosynthesis, glutamine (+ PRPP) => UMP (module M00051, partly present):
Step 1: L-Glutamine => Carbamoyl phosphate. 2 ATP + L-Glutamine + HCO3- + H2O <=> 2 ADP + Orthophosphate + L-Glutamate + Carbamoyl phosphate (R00575, EC 6.3.5.5). Catalysed by carbamoyl-phosphate synthase large subunit: carB (Lxx11100); carbamoyl-phosphate synthase small subunit: carA (Lxx11090).
Step 2: Carbamoyl phosphate => N-Carbamoyl-L-aspartate. Carbamoyl phosphate + L-Aspartate <=> Orthophosphate + N-Carbamoyl-L-aspartate (R01397, EC 2.1.3.2). Catalysed by aspartate carbamoyltransferase catalytic subunit: pyrB (Lxx11060).
Step 3: N-Carbamoyl-L-aspartate <=> (S)-Dihydroorotate. (S)-Dihydroorotate + H2O <=> N-Carbamoyl-L-aspartate (R01993, EC 3.5.2.3). Catalysed by dihydroorotase: pyrC (Lxx11070).
Step 4: (S)-Dihydroorotate <=> Orotate. (S)-Dihydroorotate + Quinone <=> Orotate + Hydroquinone (R01868, EC 1.3.5.2). Catalysed by dihydroorotate dehydrogenase: pyrD (Lxx15100).
Step 5: Orotate + 5-Phospho-alpha-D-ribose 1-diphosphate <=> Orotidine 5'-phosphate. Orotidine 5'-phosphate + Diphosphate <=> Orotate + 5-Phospho-alpha-D-ribose 1-diphosphate (R01870, EC 2.4.2.10). Catalysed by orotate phosphoribosyltransferase: pyrE (Lxx23400).
Step 6: Orotidine 5'-phosphate => UMP. Orotidine 5'-phosphate <=> UMP + CO2 (R00965, EC 4.1.1.23). Catalysed by orotidine-5'-phosphate decarboxylase: pyrF (Lxx11110).

Further reactions:
- Uracil => UMP. UMP + Diphosphate <=> Uracil + 5-Phospho-alpha-D-ribose 1-diphosphate (R00966, EC 2.4.2.9). Catalysed by uracil phosphoribosyltransferase: upp (Lxx01650); pyrimidine operon attenuation protein / uracil phosphoribosyltransferase: Lxx11050.
- UMP => Uridine. UMP + H2O <=> Uridine + Orthophosphate (R00963, EC 3.1.3.5). Catalysed by 5'-nucleotidase: nagD (Lxx23350).
- dUMP => dUDP. ATP + dUMP <=> ADP + dUDP (R02098, EC 2.7.4.9). Catalysed by dTMP kinase: tmk.
- dUMP => Deoxyuridine. dUMP + H2O <=> Deoxyuridine + Orthophosphate (R02102, EC 3.1.3.5). Catalysed by 5'-nucleotidase: nagD.
- Deoxyuridine => dUMP. ATP + Deoxyuridine <=> ADP + dUMP (R02099, EC 2.7.1.21). Catalysed by thymidine kinase: tdk (Lxx03510).
- Deoxyuridine <=> Uracil. Deoxyuridine + Orthophosphate <=> Uracil + 2-Deoxy-D-ribose 1-phosphate (R02484, EC 2.4.2.4). Catalysed by thymidine phosphorylase: deoA (Lxx04650).
- dTMP => Thymidine. dTMP + H2O <=> Thymidine + Orthophosphate (R01569, EC 3.1.3.5). Catalysed by 5'-nucleotidase: nagD.
- Thymidine => dTMP. ATP + Thymidine <=> ADP + dTMP (R01567, EC 2.7.1.21). Catalysed by thymidine kinase: tdk.
- Thymidine <=> Thymine + 2-Deoxy-D-ribose 1-phosphate. Thymidine + Orthophosphate <=> Thymine + 2-Deoxy-D-ribose 1-phosphate (R01570, EC 2.4.2.4). Catalysed by thymidine phosphorylase: deoA.
- dTTP => dTMP. dTTP + H2O <=> dTMP + Diphosphate (R11323, EC 3.6.1.-). Catalysed by nucleoside triphosphate pyrophosphatase: Lxx04750.
- UTP => UMP. UTP + H2O <=> UMP + Diphosphate (R00662, EC 3.6.1.-). Catalysed by nucleoside triphosphate pyrophosphatase: Lxx04750.
- CTP => CMP. CTP + H2O <=> CMP + Diphosphate (R00515, EC 3.6.1.-). Catalysed by nucleoside triphosphate pyrophosphatase: Lxx04750.
- CMP => Cytidine. CMP + H2O <=> Cytidine + Orthophosphate (R00511, EC 3.1.3.5). Catalysed by 5'-nucleotidase: nagD.
- CMP <=> CDP. ATP + CMP <=> ADP + CDP (R00512, EC 2.7.4.25). Catalysed by CMP/dCMP kinase: cmk (Lxx05730).
- dCMP => Deoxycytidine. dCMP + H2O <=> Deoxycytidine + Orthophosphate (R01664, EC 3.1.3.5). Catalysed by 5'-nucleotidase: nagD.
- dCMP <=> dCDP. ATP + dCMP <=> ADP + dCDP (R01665, EC 2.7.4.25). Catalysed by CMP/dCMP kinase: cmk.
- 2'-Deoxy-5-hydroxymethylcytidine-5'-diphosphate => 2'-Deoxy-5-hydroxymethylcytidine-5'-triphosphate. 2'-Deoxy-5-hydroxymethylcytidine-5'-diphosphate + ATP <=> 2'-Deoxy-5-hydroxymethylcytidine-5'-triphosphate + ADP (R00139, EC 2.7.4.6). Catalysed by nucleoside-diphosphate kinase: ndk.
- Deoxycytidine => Deoxyuridine. Deoxycytidine + H2O <=> Deoxyuridine + Ammonia (R02485, EC 3.5.4.5). Catalysed by cytidine deaminase: cdd (Lxx04640).
- dCTP => dUTP. dCTP + H2O <=> dUTP + Ammonia (R02325, EC 3.5.4.13). Catalysed by dCTP deaminase: dcd (Lxx23830).
- Cytidine => Uridine. Cytidine + H2O <=> Uridine + Ammonia (R01878, EC 3.5.4.5). Catalysed by cytidine deaminase: cdd.

Modules complete in this genome:
- Pyrimidine ribonucleotide biosynthesis, UMP => UDP/UTP,CDP/CTP (M00052)
- Deoxyribonucleotide biosynthesis, ADP/GDP/CDP/UDP => dATP/dGTP/dCTP/dUTP (M00053)
- Pyrimidine deoxyribonucleotide biosynthesis, UDP => dTTP (M00938)
